IMP biosynthesis via de novo pathway in Fusarium ambrosium

Class: Purine metabolism. Proteins placed by automatic annotation (unreviewed entries).

Sub-pathway: 5-amino-1-(5-phospho-D-ribosyl)imidazole from N(2)-formyl-N(1)-(5-phospho-D-ribosyl)glycinamide
Step 1 of 2: phosphoribosylformylglycinamidine synthase (EC 6.3.5.3). Genes: CDV31_001168 (A0A428V0L7)
  N(2)-formyl-N(1)-(5-phospho-beta-D-ribosyl)glycinamide + L-glutamine + ATP + H2O = 2-formamido-N(1)-(5-O-phospho-beta-D-ribosyl)acetamidine + L-glutamate + ADP + phosphate + H(+) [RHEA:17129]
Step 2 of 2: phosphoribosylformylglycinamidine cyclo-ligase (EC 6.3.3.1). Genes: CDV31_014862 (A0A428STI4), CDV31_014863 (A0A428STJ1)
  2-formamido-N(1)-(5-O-phospho-beta-D-ribosyl)acetamidine + ATP = 5-amino-1-(5-phospho-beta-D-ribosyl)imidazole + ADP + phosphate + H(+) [RHEA:23032]
Step 2 of 2: phosphoribosylformylglycinamidine cyclo-ligase (EC 6.3.3.1); phosphoribosylamine--glycine ligase (EC 6.3.4.13). Genes: CDV31_011844 (A0A428TDY8)
  2-formamido-N(1)-(5-O-phospho-beta-D-ribosyl)acetamidine + ATP = 5-amino-1-(5-phospho-beta-D-ribosyl)imidazole + ADP + phosphate + H(+) [RHEA:23032]
  5-phospho-beta-D-ribosylamine + glycine + ATP = N(1)-(5-phospho-beta-D-ribosyl)glycinamide + ADP + phosphate + H(+) [RHEA:17453]

Sub-pathway: 5-amino-1-(5-phospho-D-ribosyl)imidazole-4-carboxylate from 5-amino-1-(5-phospho-D-ribosyl)imidazole (carboxylase route)
Step 1 of 1: phosphoribosylaminoimidazole carboxylase (EC 4.1.1.21). Genes: CDV31_010854 (A0A428TKL5)
  5-amino-1-(5-phospho-D-ribosyl)imidazole-4-carboxylate + H(+) = 5-amino-1-(5-phospho-beta-D-ribosyl)imidazole + CO2 [RHEA:10792]

Sub-pathway: 5-amino-1-(5-phospho-D-ribosyl)imidazole-4-carboxamide from 5-amino-1-(5-phospho-D-ribosyl)imidazole-4-carboxylate
Step 2 of 2: adenylosuccinate lyase (EC 4.3.2.2). Genes: CDV31_003725 (A0A428UT80)
  (2S)-2-[5-amino-1-(5-phospho-beta-D-ribosyl)imidazole-4-carboxamido]succinate = 5-amino-1-(5-phospho-beta-D-ribosyl)imidazole-4-carboxamide + fumarate [RHEA:23920]
  N(6)-(1,2-dicarboxyethyl)-AMP = fumarate + AMP [RHEA:16853]

Sub-pathway: IMP from 5-formamido-1-(5-phospho-D-ribosyl)imidazole-4-carboxamide
Step 1 of 1: IMP cyclohydrolase (EC 3.5.4.10); phosphoribosylaminoimidazolecarboxamide formyltransferase (EC 2.1.2.3). Genes: CDV31_012129 (A0A428TBY9)
  IMP + H2O = 5-formamido-1-(5-phospho-D-ribosyl)imidazole-4-carboxamide [RHEA:18445]
  (6R)-10-formyltetrahydrofolate + 5-amino-1-(5-phospho-beta-D-ribosyl)imidazole-4-carboxamide = 5-formamido-1-(5-phospho-D-ribosyl)imidazole-4-carboxamide + (6S)-5,6,7,8-tetrahydrofolate [RHEA:22192]

Sub-pathway: N(1)-(5-phospho-D-ribosyl)glycinamide from 5-phospho-alpha-D-ribose 1-diphosphate
Step 1 of 2: amidophosphoribosyltransferase (EC 2.4.2.14). Genes: CDV31_002448 (A0A428UWQ2)
  5-phospho-beta-D-ribosylamine + L-glutamate + diphosphate = 5-phospho-alpha-D-ribose 1-diphosphate + L-glutamine + H2O [RHEA:14905]

Not placed at a step:
Other members. Genes: CDV31_001152 (A0A428V0J6)
